One subsystem of EMBL GEMs Marinitoga hydrogenitolerans DSM 16785, a genome-scale metabolic model of Marinitoga hydrogenitolerans DSM 16785: 5 reactions and 5 genes.
The model file names no subsystems; reactions are grouped by the subsystem or pathway that their identifiers have in BiGG, VMH, KEGG or MetaCyc, so a group may be only a fragment of its pathway.

1. Nicotinamide ribonucleotide phosphohydrolase, EC 3.1.3.5
   H2O + NMN -> Phosphate + N Ribosylnicotinamide C11H15N2O5  (cytosol)
   Genes: WP_072864075.1 or WP_072864943.1

2. Purine nucleoside phosphorylase, EC 2.4.2.1
   Phosphate + N Ribosylnicotinamide C11H15N2O5 <-> H+ + Nicotinamide + Alpha-D-Ribose 1-phosphate  (cytosol)
   Genes: WP_072862549.1 or WP_072863998.1 or WP_084670786.1

3. Nucleotide phosphatase, EC 2.4.2.1
   H+ + Nicotinate + Alpha-D-Ribose 1-phosphate -> Phosphate + Nicotinate D-ribonucleoside  (cytosol)
   Genes: WP_072862549.1 or WP_072863998.1

4. Nicotinate D-ribonucleotide synthase (ATP), EC 2.7.1.173
   ATP + Nicotinate D-ribonucleoside -> ADP + H+ + Nicotinate D-ribonucleotide  (cytosol)

5. 5'-nucleotidase, EC 3.1.3.5
   H2O + Nicotinate D-ribonucleotide -> Phosphate + Nicotinate D-ribonucleoside  (cytosol)
   Genes: WP_072864075.1 or WP_072864943.1

Subsystem: NAD Metabolism